Iron-sulfur cluster biosynthesis in Pedobacter insulae

Class: Cofactor biosynthesis. Proteins placed by automatic annotation (unreviewed entries).

Member: cysteine desulfurase (EC 2.8.1.7). Genes: iscS (SAMN04489864_102217, A0A1I2UKT8)
  (sulfur carrier)-H + L-cysteine = (sulfur carrier)-SH + L-alanine [RHEA:43892]
